Neuroactive ligand-receptor interaction - Leucoraja erinaceus (little skate)
KEGG pathway leri04080
Organism: Leucoraja erinaceus (little skate) (Eukaryotes > Animals > other Vertebrates > Cartilaginous fishes)
Derived from the reference map by orthology, which does not show that the pathway is active here.
Class: Environmental Information Processing > Signaling molecules and interaction

## Interactions and regulation (reference wiring, genes placed by orthology)
Acetylcholine activates chrm2a group (chrm2a, chrm4a, chrm5b, 129694283 [CHRM2], 129699608 [CHRM3]).
L-Adrenaline/L-Noradrenaline activates adra1aa group (adra1aa, adra2a, adra2b, adra2c, adrb1, 129701623 [ADRA1B], 129703199 [ADRA1D], 129701447 [ADRA2C], 129713251 [ADRB1], 129701665 [ADRB2]).
Dopamine activates drd3 group (drd3, drd4-rs, drd5a, drd6b, 129701654 [DRD1], 129694631 [DRD2], 129705542 [DRD4]).
pomca activates mc4r/129707420 [MC3R]/129705489 [MC4R].
f2 group (f2, plg, 129694127 [PRSS1_2_3], 129694434 [PRSS1_2_3], 129694958 [PRSS1_2_3], 129711706 [PRSS1_2_3], 129711707 [PRSS1_2_3], 129715318 [PRSS1_2_3], 129715757 [PRSS1_2_3], 129716396 [PRSS1_2_3]) activates 129694689 [F2RL1].
129704202 [AVP] activates avpr1aa/avpr2b.1.
Anandamide/2-Arachidonoylglycerol activates cnr1/cnr2.
2-Acetyl-1-alkyl-sn-glycero-3-phosphocholine activates ptafr/129699545 [PTAFR].
calca/129707682 [IAPP] activates calcr/calcrlb/129714746 [CALCRL].
ucn1/ucn3l activates crhr2.
Calcitonin activates calcr/calcrlb/129714746 [CALCRL].
lypd6/lypd6b activates chrna1 group (chrna1, chrna6, chrna8, chrna9a, chrnb5a, chrnd, chrne, 129699368 [CHRNA2], 129713494 [CHRNA3], 129707147 [CHRNA4], 129698434 [CHRNA9], 129695439 [CHRNB3], 129713496 [CHRNB4]).
N-Acetylaspartylglutamate activates grin1a group (grin1a, grin2aa, grin3a, grin3bb, 129713917 [GRIN2B], 129708339 [GRIN2C]).
4-Aminobutanoate activates gabrb3 group (gabrb3, gabrb1, gabrd, gabrg1, gabrg2, 129697963 [GABRA], 129701961 [GABRA], 129701833 [GABRB], 129697448 [GABRR], 129701959 [GABRQ]).
Acetylcholine activates chrna1 group.
Serotonin activates htr4 group (htr4, htr6, 129701624 [HTR4], 129714554 [HTR5]).
nmu/129698204 [NMS] activates nmur1a.
npffl activates npffr2a.
gnrh2/129713401 [GNRH] activates 129694328 [GNRHR]/129712771 [GNRHR].
129698831 [GCG] activates gcgra/129706883 [GCGR].
129698831 [GCG] activates 129708216 [GLP2R].
ATP/UTP/ADP activates p2rx4a/129709486 [P2RX2].
L-Glutamate activates gria2b group (gria2b, grik1a, grik4, grid2, grin1a, grin2aa, grin3a, grin3bb, 129701881 [GRIA1], 129702042 [GRIA3], 129698140 [GRIA4], 129696915 [GRIK2], 129709602 [GRIK3], 129712988 [GRID1], 129701709 [GRID2], 129713917 [GRIN2B], 129708339 [GRIN2C]).
L-Aspartate activates gria2b group.
L-Cysteate activates gria2b group.
L-Homocysteic acid activates gria2b group.
apela activates 129709159 [APLNR].
129696957 [AGT] activates agtr1a/129701998 [AGTR2].
129712516 [NPY] activates npy1r group (npy1r, npy8br, 129704298 [NPY4R], 129703525 [NPY5R], 129701359 [NPY6R], 129698265 [GPR83]).
npb activates npbwr2b/129696303 [NPBWR1].
fshb/129715136 [FSHB]/129699870 [CGA] activates 129699760 [FSHR].
129699870 [CGA] activates 129699625 [LHCGR].
129706301 [TSHB]/129699870 [CGA] activates tshr.
gphb5 activates tshr.
Melatonin activates mtnr1al group (mtnr1al, mtnr1c, 129697030 [MTNR1A], 129698256 [MTNR1B]).
1-Acyl-sn-glycerol 3-phosphate activates lpar2a group (lpar2a, 129715478 [LPAR4], 129695477 [LPAR1], 129710469 [LPAR2], 129700685 [LPAR3]).
pth1a activates pth1r/129710244 [PTH1R]/129698546 [PTHR2].
Glycine activates glra2 group (glra2, glrbb, 129701861 [GLRA1], 129693764 [GLRA3]).
beta-Alanine activates glra2 group.
Taurine activates glra2 group.
N-Arachidonyldopamine activates 129710599 [TRPV1].
nmba/grp activates nmbr/grpr.
Bombesin activates nmbr/grpr.
nts activates ntsr1.
pomca/penkb/pdyn activates oprk1 group (oprk1, oprm1, oprl1, 129709857 [OPRD1]).
Morphine activates oprk1 group.
Endomorphin-1/Endomorphin-2 activates oprk1 group.
Prostaglandin E2 activates ptger3 group (ptger3, ptger4c, 129714387 [PTGER1], 129700163 [PTGER2], 129695270 [PTGER4]).
Sphingosine 1-phosphate/Sphinganine 1-phosphate activates s1pr1 group (s1pr1, s1pr4, 129714548 [S1PR2], 129714379 [S1PR5]).
Leukotriene B4 activates si:dkey-148a17.6.
N-Oleoyldopamine activates 129710599 [TRPV1].
Anandamide activates 129710599 [TRPV1].
Porphyrin activates tspo.
Palmitoylethanolamide activates 129710599 [TRPV1].
ccka/129710035 [CCK] activates cckar/129698438 [CCKAR].
129703173 [SST]/129715465 [SST] activates sstr1a group (sstr1a, 129715848 [SSTR1], 129713946 [SSTR3], 129706635 [SSTR5]).
hcrt activates hcrtr2.
Prostaglandin F2alpha activates 129700707 [PTGFR].
Prostaglandin I2 activates ptgir/129700162 [PTGIR].
Thromboxane A2 activates tbxa2r.
rln3a/129710937 [INSL3]/129693785 [INSL5] activates rxfp2b group (rxfp2b, rxfp3, rxfp3.3a3, 129702337 [RXFP2], 129710950 [RXFP3]).
L-Glutamate/L-Aspartate/L-Cysteate activates grm3 group (grm3, grm5b, 129699352 [GRM1], 129704599 [GRM2], 129708663 [GRM4], 129704549 [GRM7], 129706196 [GRM8]).
129710393 [GH] activates 129695265 [GHR].
Cortisol activates 129701771 [NR3C1].
Triiodothyronine/Thyroxine activates thrb/129710183 [THRA].
edn1/129707380 [EDN3] activates ednraa/129697975 [EDNRB]/129702179 [EDNRB].
129705800 [GAL] activates galr1a group (galr1a, galr1b, galr2b, 129713877 [GALR3]).
spx activates galr1a group.
tac1 activates 129713339 [TACR1].
129714724 [TAC3] activates tacr2/129695582 [TACR3].
Adenosine activates adora2aa/adora2b.
ATP/UTP/ADP activates 129697887 [P2RY2] group (129697887 [P2RY2], 129703377 [P2RY1], 129703379 [P2RY1], 129705573 [P2RY1], si:dkey-78k11.9, 129698409 [P2RY6], 129715478 [LPAR4], 129703770 [CXCR8]).
4-Aminobutanoate activates gabbr2/gpr156.

## Genes
129694127: LOW QUALITY PROTEIN: trypsin-like [K01312; EC 3.4.21.4]
129694434: LOW QUALITY PROTEIN: trypsin-like [K01312; EC 3.4.21.4]
129694958: LOW QUALITY PROTEIN: trypsin-like [K01312; EC 3.4.21.4]
129711706: trypsin-3-like isoform X1 [K01312; EC 3.4.21.4]
129711707: trypsin-like isoform X1 [K01312; EC 3.4.21.4]
129715318: trypsin-like isoform X1 [K01312; EC 3.4.21.4]
129715757: trypsin-like [K01312; EC 3.4.21.4]
129716396: LOW QUALITY PROTEIN: trypsin-like [K01312; EC 3.4.21.4]
f2 (129705875): prothrombin [K01313; EC 3.4.21.5]
plg (129699541): LOW QUALITY PROTEIN: plasminogen [K01315; EC 3.4.21.7]
129700067: bradykinin receptor B2 [K03916]
129714485: complement component 3 [K03990]
c5 (129711789): complement C5 [K03994]
129694283: muscarinic acetylcholine receptor M2 [K04130]
chrm2a (129706534): muscarinic acetylcholine receptor M2 [K04130]
129699608: muscarinic acetylcholine receptor M3 [K04131]
chrm4a (129705863): muscarinic acetylcholine receptor M4 [K04132]
chrm5b (129700334): muscarinic acetylcholine receptor M5 [K04133]
adra1aa (129713305): adrenoceptor alpha 1Aa [K04135]
129701623: adrenergic receptor alpha-1B [K04136]
129703199: adrenergic receptor alpha-1D [K04137]
adra2a (129704075): adrenergic receptor alpha-2A [K04138]
adra2b (129713187): adrenergic receptor alpha-2A [K04138]
adra2c (129693889): adrenergic receptor alpha-2C [K04140]
129701447: adrenergic receptor alpha-2C [K04140]
adrb1 (129704037): LOW QUALITY PROTEIN: beta-1 adrenergic receptor [K04141]
129713251: adrenergic receptor beta-1 [K04141]
129701665: adrenergic receptor beta-2 [K04142]
129701654: dopamine receptor D1 [K04144]
129694631: LOW QUALITY PROTEIN: D(2) dopamine receptor B-like [K04145]
drd3 (129702615): dopamine receptor D3 [K04146]
129705542: dopamine receptor D4 [K04147]
drd4-rs (129708026): dopamine receptor D4 [K04147]
129701624: 5-hydroxytryptamine receptor 4 [K04160]
htr4 (129701675): 5-hydroxytryptamine receptor 4 [K04160]
129714554: 5-hydroxytryptamine receptor 5 [K04161]
htr6 (129711516): 5-hydroxytryptamine receptor 6 [K04162]
agtr1a (129703332): type-1 angiotensin II receptor [K04166]
129701998: angiotensin II receptor type 2 [K04167]
nmbr (129699416): neuromedin B receptor [K04168]
grpr (129702881): gastrin-releasing peptide receptor [K04169]
129709159: apelin receptor [K04174]
129698438: cholecystokinin A receptor [K04194]
cckar (129698733): cholecystokinin A receptor [K04194]
ednraa (129703772): endothelin receptor type A [K04197]
129697975: endothelin receptor type B-like [K04198]
129702179: endothelin receptor type B-like [K04198]
129707420: melanocortin 3 receptor [K04201]
129705489: melanocyte-stimulating hormone receptor-like [K04202]
mc4r (129711028): melanocortin receptor 4 [K04202]
npy1r (129703530): neuropeptide Y receptor type 1 [K04204]
npy8br (129713379): neuropeptide Y receptor type 1 [K04204]
129704298: neuropeptide Y receptor type 4 [K04206]
129703525: neuropeptide Y receptor type 5 [K04207]
129701359: neuropeptide Y receptor type 6 [K04208]
129698265: G-protein coupled receptor 83-like [K04210]
ntsr1 (129707233): neurotensin receptor 1 [K04211]
129709857: delta-type opioid receptor [K04213]
oprk1 (129696302): kappa-type opioid receptor [K04214]
oprm1 (129699390): mu-type opioid receptor [K04215]
oprl1 (129707529): nociceptin receptor [K04216]
sstr1a (129700248): somatostatin receptor 1 [K04217]
129715848: somatostatin receptor 1 [K04217]
129713946: somatostatin receptor 3 [K04219]
129706635: somatostatin receptor 5 [K04221]
129713339: tachykinin receptor 1 [K04222]
129695582: tachykinin receptor 3 [K04224]
tacr2 (129704283): tachykinin receptor 3 [K04224]
avpr1aa (129706386): arginine vasopressin receptor 1A [K04226]
avpr2b.1 (129706221): arginine vasopressin receptor 2 [K04228]
oxtra (129704561): oxytocin receptor [K04229]
galr1a (129696664): galanin receptor 1 [K04230]
galr1b (129705062): galanin receptor 1 [K04230]
galr2b (129707039): galanin receptor 2 [K04231]
129713877: galanin receptor 3 [K04232]
129694689: coagulation factor II (thrombin) receptor-like 1 [K04234]
hcrtr2 (129697031): hypocretin (orexin) receptor 2 [K04239]
129708502: urotensin-2 receptor-like [K04241]
129716400: urotensin-2 receptor [K04241]
129699760: follicle stimulating hormone receptor [K04247]
129699625: lutropin-choriogonadotropic hormone receptor [K04248]
tshr (129700587): thyrotropin receptor [K04249]
129714387: prostaglandin E receptor 1 [K04258]
129700163: prostaglandin E receptor 2 [K04259]
ptger3 (129701000): prostaglandin E receptor 3 [K04260]
129695270: prostaglandin E receptor 4 [K04261]
ptger4c (129700818): prostaglandin E receptor 4 [K04261]
129700707: prostaglandin F receptor [K04262]
129700162: prostacyclin receptor [K04263]
ptgir (129714172): prostacyclin receptor [K04263]
tbxa2r (129711143): thromboxane A2 receptor [K04264]
adora2aa (129709493): adenosine receptor A2a [K04266]
adora2b (129710501): adenosine receptor A2b [K04267]
129697887: P2Y purinoceptor 2 [K04269]
129703377: P2Y purinoceptor 1 [K04270]
129703379: P2Y purinoceptor 1 [K04270]
129705573: P2Y purinoceptor 1 [K04270]
si:dkey-78k11.9 (129707471): P2Y purinoceptor 1 [K04270]
129698409: P2Y purinoceptor 6 [K04272]
129715478: lysophosphatidic acid receptor 4 [K04275]
129703770: C-X-C chemokine receptor type 8 [K04276]
cnr1 (129697453): cannabinoid receptor 1 [K04277]
cnr2 (129709696): cannabinoid receptor 1 [K04277]
129699545: platelet-activating factor receptor [K04279]
ptafr (129709916): platelet-activating factor receptor [K04279]
129694328: gonadotropin-releasing hormone receptor-like [K04280]
129712771: gonadotropin-releasing hormone II receptor-like [K04280]
129703413: growth hormone secretagogue receptor [K04284]
129697030: melatonin receptor type 1A [K04285]
mtnr1al (129701469): melatonin receptor type 1A [K04285]
mtnr1c (129702302): melatonin receptor type 1A [K04285]
129698256: melatonin receptor type 1B [K04286]
s1pr1 (129701232): sphingosine 1-phosphate receptor 1 [K04288]
129695477: lysophosphatidic acid receptor 1 [K04289]
129710469: lysophosphatidic acid receptor 2 [K04291]
lpar2a (129714405): lysophosphatidic acid receptor 2 [K04291]
129714548: sphingosine 1-phosphate receptor 2 [K04292]
s1pr4 (129711117): sphingosine 1-phosphate receptor 4 [K04293]
129700685: lysophosphatidic acid receptor 3 [K04294]
129714379: sphingosine 1-phosphate receptor 5 [K04295]
si:dkey-148a17.6 (129705067): leukotriene B4 receptor 1 [K04296]
rxfp2b (129698035): relaxin family peptide receptor 2 [K04307]
129702337: relaxin family peptide receptor 2 [K04307]
129700417: prolactin releasing hormone receptor [K04314]
129704066: prolactin releasing hormone receptor [K04314]
129713294: prolactin releasing hormone receptor [K04314]
si:dkey-202l22.3 (129714290): prolactin releasing hormone receptor [K04314]
129708392: melanin-concentrating hormone receptor 1 [K04320]
calcr (129713568): calcitonin receptor [K04576]
calcrlb (129698671): calcitonin receptor-like [K04577]
129714746: calcitonin receptor-like [K04577]
crhr2 (129696112): corticotropin releasing hormone receptor 2 [K04579]
129708216: glucagon-like peptide 2 receptor [K04582]
129706883: glucagon receptor [K04583]
gcgra (129708191): glucagon receptor [K04583]
129706137: growth hormone releasing hormone receptor [K04584]
129710244: parathyroid hormone receptor 1 [K04585]
pth1r (129716345): parathyroid hormone receptor 1 [K04585]
129698546: parathyroid hormone receptor 2 [K04586]
129713920: pituitary adenylate cyclase-activating polypeptide type I receptor [K04587]
129699146: secretin receptor [K04588]
129699352: metabotropic glutamate receptor 1 [K04603]
grm5b (129698246): metabotropic glutamate receptor 5 [K04604]
129704599: metabotropic glutamate receptor 2 [K04605]
grm3 (129707980): metabotropic glutamate receptor 3 [K04606]
129708663: metabotropic glutamate receptor 4 [K04607]
129704549: metabotropic glutamate receptor 7 [K04609]
129706196: metabotropic glutamate receptor 8 [K04610]
gabbr2 (129713614): gamma-aminobutyric acid type B receptor [K04615]
gpr156 (129702547): gamma-aminobutyric acid type B receptor-like [K04617]
chrna1 (129698731): nicotinic acetylcholine receptor alpha-1 [K04803]
129699368: nicotinic acetylcholine receptor alpha-2 [K04804]
129713494: nicotinic acetylcholine receptor alpha-3 [K04805]
129707147: nicotinic acetylcholine receptor alpha-4 [K04806]
chrna6 (129695440): nicotinic acetylcholine receptor alpha-6 [K04808]
chrna8 (129695438): nicotinic acetylcholine receptor alpha-7 [K04809]
chrna9a (129698278): nicotinic acetylcholine receptor alpha-9 [K04810]
129698434: nicotinic acetylcholine receptor alpha-9 [K04810]
chrnb5a (129695441): nicotinic acetylcholine receptor beta-2 [K04813]
129695439: nicotinic acetylcholine receptor beta-3 [K04814]
129713496: nicotinic acetylcholine receptor beta-4 [K04815]
chrnd (129703213): nicotinic acetylcholine receptor delta [K04816]
chrne (129694242): nicotinic acetylcholine receptor epsilon [K04817]
nmur1a (129703802): neuromedin U receptor 1 [K05052]
mchr2a (129697389): melanin-concentrating hormone receptor 2 [K05054]
129701452: melanin-concentrating hormone receptor 2 [K05054]
lepr (129701090): leptin receptor [K05062]
129695265: growth hormone receptor [K05080]
129697963: gamma-aminobutyric acid receptor subunit alpha-2-like isoform X1 [K05175]
129701961: gamma-aminobutyric acid receptor subunit alpha-3-like isoform X1 [K05175]
gabrb3 (129697850): gamma-aminobutyric acid receptor subunit beta [K05181]
gabrb1 (129697951): gamma-aminobutyric acid receptor subunit beta [K05181]
129701833: gamma-aminobutyric acid receptor subunit beta [K05181]
gabrd (129711693): gamma-aminobutyric acid receptor subunit delta [K05184]
gabrg1 (129697977): gamma-aminobutyric acid receptor subunit gamma [K05186]
gabrg2 (129701836): gamma-aminobutyric acid receptor subunit gamma [K05186]
129697448: gamma-aminobutyric acid receptor subunit rho-2-like [K05190]
129701959: gamma-aminobutyric acid receptor subunit theta [K05192]
129701861: glycine receptor alpha-1 [K05193]
glra2 (129702591): glycine receptor alpha-2 [K05194]
129693764: glycine receptor alpha-3 [K05195]
glrbb (129703367): glycine receptor beta [K05196]
129701881: glutamate receptor 1 [K05197]
gria2b (129703378): glutamate receptor 2 [K05198]
129702042: glutamate receptor 3 [K05199]
129698140: glutamate receptor 4 [K05200]
grik1a (129702637): glutamate receptor, ionotropic kainate 1 [K05201]
129696915: glutamate receptor, ionotropic kainate 2 [K05202]
129709602: glutamate receptor, ionotropic kainate 3 [K05203]
grik4 (129712384): glutamate receptor, ionotropic kainate 4 [K05204]
129712988: glutamate receptor delta-1 subunit [K05206]
grid2 (129700812): glutamate receptor delta-2 subunit [K05207]
129701709: glutamate receptor delta-2 subunit [K05207]
grin1a (129712169): glutamate receptor ionotropic, NMDA 1 [K05208]
grin2aa (129707019): glutamate receptor ionotropic, NMDA 2A [K05209]
129713917: glutamate receptor ionotropic, NMDA 2B [K05210]
129708339: glutamate receptor ionotropic, NMDA 2C [K05211]
grin3a (129695451): glutamate receptor ionotropic, NMDA 3A [K05213]
grin3bb (129711066): glutamate receptor ionotropic, NMDA 3B [K05214]
129709486: P2X purinoceptor 2 [K05216]
p2rx4a (129709408): P2X purinoceptor 4 [K05218]
129710599: transient receptor potential cation channel subfamily V member 1 [K05222]
nmba (129713622): neuromedin B [K05223]
grp (129693971): gastrin-releasing peptide [K05224]
ccka (129708284): cholecystokinin [K05226]
129710035: cholecystokinin [K05226]
129707380: endothelin-3 [K05227]
pomca (129699832): proopiomelanocortin a [K05228]
129712516: neuropeptide Y [K05232]
nts (129706443): neurotensin [K05235]
129703173: somatostatin-like [K05237]
129715465: somatostatin-1A-like [K05237]
tac1 (129713332): tachykinin 1 [K05239]
129714724: tachykinin 3 [K05240]
129704202: arginine vasopressin [K05242]
129705800: galanin [K05244]
hcrt (129710257): hypocretin (orexin) neuropeptide [K05246]
npffl (129714733): neuropeptide FF-amide peptide [K05247]
nmu (129697423): neuromedin U [K05249]
fshb (129705563): follitropin subunit beta [K05250]
129715136: follitropin subunit beta [K05250]
129706301: thyrotropin subunit beta [K05251]
gnrh2 (129703865): gonadotropin-releasing hormone [K05252]
129713401: gonadotropin-releasing hormone [K05252]
trh (129704573): thyrotropin-releasing hormone [K05253]
ucn3l (129708058): urocortin 2/3 [K05257]
129698831: glucagon [K05259]
pth1a (129705985): parathyroid hormone [K05261]
129699398: vasoactive intestinal peptide [K05264]
mlnr (129702832): motilin receptor [K05266]
npb (129708197): preproneuropeptide B [K05267]
129696303: neuropeptides B/W receptor 1 [K05268]
129710393: growth hormone [K05438]
129710183: thyroid hormone receptor alpha [K05547]
tspo (129706095): translocator protein [K05770]
129701771: glucocorticoid receptor [K05771]
drd5a (129702716): dopamine receptor D5 [K05840]
drd6b (129703895): dopamine receptor D5 [K05840]
129707682: islet amyloid polypeptide [K08039]
thrb (129712305): thyroid hormone receptor beta [K08362]
kiss1ra (129700849): KISS1 receptor [K08374]
129711069: KISS1 receptor [K08374]
129714383: KISS1 receptor [K08374]
npffr2a (129695575): neuropeptide FF receptor 2 [K08375]
npbwr2b (129707530): neuropeptides B/W receptor 2 [K08377]
rxfp3 (129694638): relaxin family peptide receptor 3 [K08397]
129710950: relaxin family peptide receptor 3 [K08397]
rxfp3.3a3 (129712492): relaxin family peptide receptor 3 [K08397]
129699870: glycoprotein hormones alpha chain [K08522]
129696957: angiotensinogen [K09821]
calca (129705949): calcitonin [K12332]
pdyn (129707462): proenkephalin-B [K15840]
edn1 (129707894): endothelin-1 [K16366]
penkb (129696284): proenkephalin b [K18832]
129710937: insulin-like 3 [K21999]
rln3a (129714562): relaxin 3 [K22000]
129693785: insulin-like 5 [K22001]
ucn1 (129696848): urocortin [K23142]
apela (129702871): apelin receptor early endogenous ligand [K25355]
lypd6 (129699070): Ly-6/uPAR domain-containing protein 6 [K25367]
lypd6b (129699068): Ly-6/uPAR domain-containing protein 6B [K25368]
gphb5 (129700577): glycoprotein hormone beta-5 [K25484]
129698204: neuromedin S [K25690]
spx (129707678): spexin [K25694]
